Organism: Brachypodium distachyon

Inferred computationally, by protein orthology, from the curated rice pathway; names of forms and residue numbers follow that pathway's proteins.

Steps, following the curated links (steps without a link are placed after those that make their inputs):

(1) phosphorylation of SPL11
SPL11 (LOC100840368) => phospho-phosphorylated-SPL11 (LOC100840368)
Location: nucleoplasm
Catalysed by: LOC100828242, protein kinase activity
Where:
  phospho-phosphorylated-SPL11 (LOC100840368): with phosphorylated residue

(2) ubiquitination of SPIN6
LOC100828242 => LOC100828242 {ubiquitinylated lysine}
Location: nucleoplasm
Catalysed by: phospho-phosphorylated-SPL11 (LOC100840368), ubiquitin-ubiquitin ligase activity

(3) phosphorylation of RBOHB by SDS2 complex
RBOHB (LOC100833067) => phospho-phosphorylated-RBOHB (LOC100833067)
Location: plasma membrane
Catalysed by: phospho-phosphorylated-RLCK176 (LOC104582774) [cytosol], protein kinase activity
Where:
  phospho-phosphorylated-RBOHB (LOC100833067): with phosphorylated residue
  phospho-phosphorylated-RLCK176 (LOC104582774): with phosphorylated residue

(4) RBOHB generate superoxide in plasma membrane in response to biotic stress
O2 + NADPH => NADP+ + H+ + O2.-
Location: cytosol
Catalysed by: phospho-phosphorylated-RBOHB (LOC100833067) [plasma membrane], oxidoreductase activity, acting on NAD(P)H (EC 1.6)
Where:
  O2.- = superoxide

(5) fungal pathogen recognition step1 by LYP6
LYP6 (LOC100830686) [plasma membrane] + chitin [extracellular region] => chitin:LYP6 [plasma membrane]
Where:
  chitin = complex of GlcNAc
  GlcNAc = aldehydo-N-acetyl-D-glucosamine
  chitin:LYP6 = complex of LYP6 (LOC100830686), chitin (from fungal pathogen)
  chitin (from fungal pathogen) = complex of GlcNAc
Leads to: step 6

(6) Fungal recognition step 2: LYP6:chitin activates CERK1
CERK1:RacGEF1 + chitin:LYP6 => chitin:LYP6:phospho-CERK1:RacGEF1
Location: plasma membrane
Where:
  CERK1:RacGEF1 = complex of Ghost homologue of RacGEF1, CERK1 (LOC100825025)
  chitin:LYP6:phospho-CERK1:RacGEF1 = complex of chitin:LYP6, phospho-phosphorylated-CERK1 (LOC100825025), Ghost homologue of RacGEF1
  phospho-phosphorylated-CERK1 (LOC100825025): with phosphorylated residue

(7) Superoxide dismutase cytosol
H+ + O2.- => O2 + H2O2
Location: cytosol
Catalysed by: LOC100840092, superoxide dismutase copper chaperone activity
Follows, from another pathway: RBOHs generate superoxide from oxygen in plasma membrane
Leads on, in another pathway, to: Catalase cytosol

(8) Fungal recognition step 2: CEBiP:chitin activates CERK1
CERK1:RacGEF1 + 2xCEBiP:Chitin => Chitin:CEBiP:PhosCERK1:RacGEF1
Location: plasma membrane
Where:
  2xCEBiP:Chitin = complex of 2 CEBiP (LOC100823512), chitin (from fungal pathogen)
  Chitin:CEBiP:PhosCERK1:RacGEF1 = complex of Ghost homologue of RacGEF1, phospho-phosphorylated-CERK1 (LOC100825025), 2xCEBiP:Chitin

Participating genes (8): LOC100823512, LOC100825025, LOC100828242, LOC100830686, LOC100833067, LOC100840092, LOC100840368, LOC104582774

Pathway: Recognition of fungal and bacterial pathogens and immunity response
Plant Reactome R-BDI-9611432; GO: response to stress (GO:0006950)

Parent pathway: Responses to stimuli: biotic stimuli and stresses